One subsystem of AGORA2 Dysgonomonas mossii DSM 22836, a genome-scale metabolic model of Dysgonomonas mossii DSM 22836, version 2.01: 24 reactions and 24 genes.

1. 6-phospho-beta-glucosidase, EC 3.2.1.86
   Water + Salicin 6-phosphate → 2-(Hydroxymethyl)phenol + D-Glucose 6-phosphate  (cytosol)
   MetaNetX MNXR68225

2. alpha-D-Glucose 6-phosphate ketol-isomerase, EC 5.3.1.9
   D-Glucose 6-phosphate ⇌ beta-D-glucose 6-phosphate  (cytosol)
   Genes: HMPREF9456_RS02615
   MetaNetX MNXR69084

3. beta-D-Glucose 6-phosphate ketol-isomerase, EC 5.3.1.9
   beta-D-glucose 6-phosphate ⇌ D-Fructose 6-phosphate  (cytosol)
   Genes: HMPREF9456_RS02615
   MetaNetX MNXR82946

4. Phosphofructokinase, EC 2.7.1.11
   ATP + D-Fructose 6-phosphate → ADP + D-Fructose 1,6-bisphosphate + proton  (cytosol)
   Genes: pfkA [HMPREF9456_RS15280]
   MetaNetX MNXR102507

5. Fructose-Bisphosphate Aldolase, EC 4.1.2.13
   D-Fructose 1,6-bisphosphate ⇌ Dihydroxyacetone phosphate + Glyceraldehyde 3-phosphate  (cytosol)
   Genes: HMPREF9456_RS08195 or HMPREF9456_RS15250
   Rhea 14732; KEGG R01068; MetaNetX MNXR99459

6. Triose-Phosphate Isomerase, EC 5.3.1.1
   Dihydroxyacetone phosphate ⇌ Glyceraldehyde 3-phosphate  (cytosol)
   Genes: tpiA [HMPREF9456_RS00040] or HMPREF9456_RS00045
   KEGG R01015; MetaNetX MNXR104918

7. Glyceraldehyde-3-Phosphate Dehydrogenase, EC 1.2.1.12, 1.2.1.59
   Glyceraldehyde 3-phosphate + Nicotinamide adenine dinucleotide + hydrogenphosphate ⇌ 3-Phospho-D-glyceroyl phosphate + proton + Nicotinamide adenine dinucleotide - reduced  (cytosol)
   Genes: gap [HMPREF9456_RS04585] or gap [HMPREF9456_RS03980]
   Rhea 10303; KEGG R01061; MetaNetX MNXR100040

8. Phosphoglycerate Kinase, EC 2.7.2.3
   3-Phospho-D-glycerate + ATP ⇌ 3-Phospho-D-glyceroyl phosphate + ADP  (cytosol)
   Genes: HMPREF9456_RS15700
   Rhea 14804; KEGG R01512; MetaNetX MNXR102538

9. Fructose-Bisphosphatase, EC 3.1.3.11
   D-Fructose 1,6-bisphosphate + Water → D-Fructose 6-phosphate + hydrogenphosphate  (cytosol)
   Genes: fbp [HMPREF9456_RS03485]
   MetaNetX MNXR99465

10. Glucose-6-Phosphate Isomerase, EC 5.3.1.9
   D-Glucose 6-phosphate ⇌ D-Fructose 6-phosphate  (cytosol)
   Genes: HMPREF9456_RS02615
   MetaNetX MNXR102535

11. phosphoglucomutase, EC 5.4.2.2
   beta D-Glucose 1-phosphate ⇌ beta-D-glucose 6-phosphate  (cytosol)
   Genes: HMPREF9456_RS04705 or HMPREF9456_RS08030
   MetaNetX MNXR6562

12. Phosphoglucomutase, EC 5.4.2.2, 5.4.2.5, 5.4.2.8
   D-Glucose 1-phosphate ⇌ D-Glucose 6-phosphate  (cytosol)
   Genes: HMPREF9456_RS08310
   KEGG R08639; MetaNetX MNXR102548

13. alcohol dehydrogenase (ethanol), EC 1.1.1.1, 1.1.1.71
   Ethanol + Nicotinamide adenine dinucleotide ⇌ Acetaldehyde + proton + Nicotinamide adenine dinucleotide - reduced  (cytosol)
   Genes: HMPREF9456_RS09855
   Rhea 25293; KEGG R00754; MetaNetX MNXR95725

14. Enolase, EC 4.2.1.11
   D-Glycerate 2-phosphate ⇌ Water + Phosphoenolpyruvate  (cytosol)
   Genes: eno [HMPREF9456_RS03385] or eno [HMPREF9456_RS08105]
   Rhea 10167; KEGG R00658; MetaNetX MNXR97932

15. Pyruvate Kinase, EC 2.7.1.40
   ADP + proton + Phosphoenolpyruvate → ATP + Pyruvate  (cytosol)
   Genes: pyk [HMPREF9456_RS03090]
   Rhea 18160; KEGG R00200; MetaNetX MNXR103371

16. Pyruvate,phosphate dikinase., EC 2.7.9.1
   ATP + hydrogenphosphate + Pyruvate → AMP + proton + Phosphoenolpyruvate + Diphosphate  (cytosol)
   Genes: ppdK [HMPREF9456_RS02430]
   MetaNetX MNXR4389

17. phosphoenolpyruvate synthase, EC 2.7.9.2
   ATP + Water + Pyruvate → AMP + 2 proton + Phosphoenolpyruvate + hydrogenphosphate  (cytosol)
   Genes: HMPREF9456_RS13360
   MetaNetX MNXR4414

18. aldose 1-epimerase (glucose), reversible, EC 5.1.3.3
   beta D-glucose ⇌ D-glucose  (cytosol)
   Genes: HMPREF9456_RS02370 or HMPREF9456_RS04435
   MetaNetX MNXR93728

19. Hexokinase (D-Glucose:ATP), EC 2.7.1.1, 2.7.1.2
   ATP + D-glucose → ADP + D-Glucose 6-phosphate + proton  (cytosol)
   Genes: HMPREF9456_RS12825 or HMPREF9456_RS10395
   Rhea 17828; KEGG R00299; MetaNetX MNXR100612

20. ATPD-glucose 6-phosphotransferase, EC 2.7.1.1
   ATP + beta D-glucose → ADP + beta-D-glucose 6-phosphate + proton  (cytosol)
   Genes: HMPREF9456_RS12825 or HMPREF9456_RS10395
   MetaNetX MNXR5673

21. pyruvate dehydrogenase (dihydrolipoamide) reversible, EC 2.3.1.12
   S-Acetyldihydrolipoamide + Coenzyme A ⇌ Acetyl-CoA + dihydrolipoamide  (cytosol)
   Genes: HMPREF9456_RS04570
   MetaNetX MNXR55828

22. pyruvate dehydrogenase (dihydrolipoamide dehydrogenase), EC 1.8.1.4
   dihydrolipoamide + Nicotinamide adenine dinucleotide → proton + lipoamide + Nicotinamide adenine dinucleotide - reduced  (cytosol)
   Genes: lpdA [HMPREF9456_RS15635] or lpdA [HMPREF9456_RS04580]
   MetaNetX MNXR55548

23. Phosphofructokinase, EC 2.7.1.11
   ATP + D-Tagatose 6-phosphate → ADP + proton + D-Tagatose 1,6-biphosphate  (cytosol)
   Genes: pfkA [HMPREF9456_RS15280]
   MetaNetX MNXR4173

24. Phosphoglycerate Mutase, EC 5.4.2.1, 5.4.2.11, 5.4.2.12
   D-Glycerate 2-phosphate ⇌ 3-Phospho-D-glycerate  (cytosol)
   Genes: gpmA [HMPREF9456_RS07865]
   Rhea 15904; KEGG R01518; MetaNetX MNXR102547

Genes: HMPREF9456_RS09855, eno, HMPREF9456_RS08195, HMPREF9456_RS15250, fbp, HMPREF9456_RS02615, HMPREF9456_RS02370, HMPREF9456_RS04435, gap, HMPREF9456_RS12825, HMPREF9456_RS10395, HMPREF9456_RS04570, lpdA, pfkA, HMPREF9456_RS15700, gpmA, HMPREF9456_RS08310, HMPREF9456_RS04705, HMPREF9456_RS08030, ppdK, HMPREF9456_RS13360, pyk, tpiA, HMPREF9456_RS00045

Subsystem: Glycolysis/gluconeogenesis